Pathway: Benzoate degradation - Bacillus infantis
KEGG pathway bif00362
Organism: Bacillus infantis (Prokaryotes > Bacteria > Bacilli > Bacillus)
Derived from the reference map by orthology, which does not show that the pathway is active here.
Class: Metabolism > Xenobiotics biodegradation and metabolism

## Reactions
  Catechol => 2-Hydroxymuconate semialdehyde. Catechol + Oxygen <=> 2-Hydroxymuconate semialdehyde (R00816, EC 1.13.11.2). Catalysed by catechol 2,3-dioxygenase: N288_13010.
  2-Hydroxymuconate <=> gamma-Oxalocrotonate (R03966, EC 5.3.2.6). Catalysed by 4-oxalocrotonate tautomerase: N288_24015.
  3-Oxoadipyl-CoA => Succinyl-CoA + Acetyl-CoA. Succinyl-CoA + Acetyl-CoA <=> CoA + 3-Oxoadipyl-CoA (R00829, EC 2.3.1.16). Catalysed by acetyl-CoA acyltransferase: N288_21210, N288_11580.
  Parapyruvate => Pyruvate. Parapyruvate <=> 2 Pyruvate (R00008, EC 4.1.3.17). Catalysed by 4-hydroxy-4-methyl-2-oxoglutarate aldolase: N288_22985.
  3-Hydroxypimeloyl-CoA => 3-Oxopimeloyl-CoA. 3-Hydroxypimeloyl-CoA + NAD+ <=> 3-Oxopimeloyl-CoA + NADH + H+ (R05305, EC 1.1.1.35). Catalysed by 3-hydroxyacyl-CoA dehydrogenase: N288_21215.
  3-Oxopimeloyl-CoA => Glutaryl-CoA. 3-Oxopimeloyl-CoA + CoA <=> Glutaryl-CoA + Acetyl-CoA (R05586, EC 2.3.1.16). Catalysed by acetyl-CoA acyltransferase: N288_21210, N288_11580.
  Crotonoyl-CoA => (S)-3-Hydroxybutanoyl-CoA. (S)-3-Hydroxybutanoyl-CoA <=> Crotonoyl-CoA + H2O (R03026, EC 4.2.1.17). Catalysed by enoyl-CoA hydratase: N288_19405.
  (S)-3-Hydroxybutanoyl-CoA => Acetoacetyl-CoA. (S)-3-Hydroxybutanoyl-CoA + NADP+ <=> Acetoacetyl-CoA + NADPH + H+ (R01976, EC 1.1.1.157). Catalysed by 3-hydroxybutyryl-CoA dehydrogenase: N288_11290, N288_07825, N288_23945.
  Acetoacetyl-CoA => Acetyl-CoA. 2 Acetyl-CoA <=> CoA + Acetoacetyl-CoA (R00238, EC 2.3.1.16, 2.3.1.9). Catalysed by acetyl-CoA C-acetyltransferase: N288_07185, N288_17535, N288_23950; acetyl-CoA acyltransferase: N288_21210, N288_11580.
  4-Carboxy-4-hydroxy-2-oxoadipate <=> Oxaloacetate + Pyruvate (R00350, EC 4.1.3.17). Catalysed by 4-hydroxy-4-methyl-2-oxoglutarate aldolase: N288_22985.
  3-Sulfocatechol => 2-Hydroxymuconate. 3-Sulfocatechol + Oxygen + H2O <=> 2-Hydroxymuconate + Sulfite (R07795, EC 1.13.11.2). Catalysed by catechol 2,3-dioxygenase: N288_13010.
